Amino Acid Metabolism in Microbacterium luticocti DSM 19459
Subsystem of EMBL GEMs Microbacterium luticocti DSM 19459, a genome-scale metabolic model of Microbacterium luticocti DSM 19459. It holds 4 reactions and 6 genes.
The model file names no subsystems; reactions are grouped by the subsystem or pathway that their identifiers have in BiGG, VMH, KEGG or MetaCyc, so a group may be only a fragment of its pathway.

- L-Alanine + H2O + NAD+ -> H+ + NADH + Ammonium + Pyruvate in the cytosol. L-alanine dehydrogenase (EC 1.4.1.1), encoded by WP_029145659.1.
- Glyceraldehyde 3-phosphate + L-Glutamine + Alpha-D-Ribose 5-phosphate -> L-Glutamate + H+ + 3 H2O + Phosphate + Pyridoxal 5'-phosphate in the cytosol. Pyridoxal-5-phosphate synthase, encoded by WP_029144212.1 and WP_036283208.1.
- N2-Acetyl-L-ornithine + L-Glutamate <-> N-Acetyl-L-glutamate + Ornithine in the cytosol. Ornithine transacetylase (EC 2.3.1.35), encoded by WP_029145754.1 or WP_029145957.1.
- L-Glutamate 5-semialdehyde + H2O + NAD+ -> L-Glutamate + 2 H+ + NADH in the cytosol. PUTA3 (EC 1.2.1.88), encoded by WP_029144833.1.

Genes: WP_029145659.1, WP_029145754.1, WP_029145957.1, WP_029144212.1, WP_036283208.1, WP_029144833.1